One subsystem of EMBL GEMs Mesonia phycicola DSM 21425, a genome-scale metabolic model of Mesonia phycicola DSM 21425: 11 reactions and 6 genes.
The model file names no subsystems; reactions are grouped by the subsystem or pathway that their identifiers have in BiGG, VMH, KEGG or MetaCyc, so a group may be only a fragment of its pathway.

1. Dihydrofolate reductase
   7,8-Dihydrofolate + NADP+ <=> NADPH + Folate  (cytosol)
   Genes: WP_073152219.1

2. Formate-tetrahydrofolate ligase, EC 6.3.4.3
   ATP + Formate + 5,6,7,8-Tetrahydrofolate => 10-Formyltetrahydrofolate + ADP + Phosphate  (cytosol)
   Genes: WP_073147811.1

3. Methenyltetrahydrofolate cyclohydrolase, EC 3.5.4.9
   H2O + 5,10-Methenyltetrahydrofolate <=> 10-Formyltetrahydrofolate + H+  (cytosol)
   Genes: WP_073147811.1

4. Glycolaldehyde dehydrogenase, EC 1.2.1.21
   Glycolaldehyde + H2O + NAD+ => Glycolate + 2 H+ + NADH  (cytosol)

5. 2-amino-4-hydroxy-6-hydroxymethyldihydropteridine diphosphokinase
   ATP + 2 Amino 4 hydroxy 6 hydroxymethyl 7 8 dihydropteridine => AMP + H+ + 2 Amino 4 hydroxy 6 hydroxymethyl 7 8 dihydropteridine diphosphate  (cytosol)

6. Dihydropteroate synthase, EC 2.5.1.15
   4-Aminobenzoate + 2 Amino 4 hydroxy 6 hydroxymethyl 7 8 dihydropteridine diphosphate => Dihydropteroate + Diphosphate  (cytosol)
   Genes: WP_073152156.1

7. Methylenetetrahydrofolate dehydrogenase (NADP), EC 1.5.1.5
   5,10-Methylenetetrahydrofolate + NADP+ <=> 5,10-Methenyltetrahydrofolate + NADPH  (cytosol)
   Genes: WP_073147811.1

8. Tetrahydrofolate aminomethyltransferase, EC 2.1.2.10
   H2O + 5,10-Methenyltetrahydrofolate => 5-Formyltetrahydrofolate + H+  (cytosol)
   Genes: WP_073147185.1

9. Aminomethyltransferase, EC 2.1.2.10
   5-Formyltetrahydrofolate + H+ => H2O + 5,10-Methenyltetrahydrofolate  (cytosol)
   Genes: WP_073148973.1

10. 5 formethyltetrahydrofolate cyclo ligase, EC 6.3.3.2
   5-Formyltetrahydrofolate + ATP => ADP + 5,10-Methenyltetrahydrofolate + Phosphate  (cytosol)
   Genes: WP_073148973.1

11. 5 10 methylenetetrahydrofolatereductase  NADPH, EC 1.5.1.20
   2 H+ + 5,10-Methylenetetrahydrofolate + NADPH => 5-Methyltetrahydrofolate + NADP+  (cytosol)
   Genes: WP_073152810.1

Subsystem: Folate Metabolism